Vitamin B6 metabolism in Kocuria rhizophila P7 4
Subsystem of AGORA2 Kocuria rhizophila P7 4, a genome-scale metabolic model of Kocuria rhizophila P7 4, version 2.01. It holds 8 reactions and 12 genes.
Reactions are grouped by the subsystem they have in other AGORA2 strains.

1. Erythrose 4-phosphate dehydrogenase (E4PD), EC 1.2.1.72
   D-Erythrose 4-phosphate + H2O + NAD+ <-> 4-Phospho-D-erythronate + 2 H+ + NADH  (cytoplasm)
   Genes: 1029824.3.253.peg
   MetaNetX MNXR1822

2. Erythronate 4-phosphate (4per) dehydrogenase (PERD), EC 1.1.1.290
   4-Phospho-D-erythronate + NAD+ <-> H+ + NADH + 2-Oxo-3-hydroxy-4-phosphobutanoate  (cytoplasm)
   Genes: 1029824.3.1615_4.peg or 1029824.3.2_4.peg or 1029824.3.2203_4.peg
   MetaNetX MNXR4160

3. O-Phospho-4-hydroxy-L-threonine:2-oxoglutarate aminotransferase (OHPBAT), EC 2.6.1.52
   L-glutamate + 2-Oxo-3-hydroxy-4-phosphobutanoate <-> 2-Oxoglutarate + O-Phospho-4-hydroxy-L-threonine  (cytoplasm)
   Genes: 1029824.3.1381.peg
   MetaNetX MNXR32039

4. 4-Hydroxy-L-threonine synthase (4HTHRS), EC 4.2.3.1
   H2O + O-Phospho-4-hydroxy-L-threonine -> 4-Hydroxy-L-threonine + phosphate  (cytoplasm)
   Genes: GGK_RS0102320 or WP_019309366.1
   MetaNetX MNXR239

5. Pyridoxine biosynthesis glutamine amidotransferase (PLPS), EC 2.4.2.-
   Glyceraldehyde 3-phosphate + L-glutamine + D-ribulose 5-phosphate(2-) -> L-glutamate + 3 H2O + H+ + phosphate + Pyridoxal 5-phosphate  (cytoplasm)
   Genes: GGK_RS0104310 or GGK_RS0104315
   MetaNetX MNXR79873

6. Pyridoxamine Kinase (PYDAMK), EC 2.7.1.35
   ATP + Pyridoxamine -> ADP + H+ + Pyridoxamine 5-phosphate  (cytoplasm)
   Genes: GGK_RS0102315 or WP_019309365.1
   Rhea 25107; KEGG R02493; MetaNetX MNXR103357

7. Pyridoxal Kinase (PYDXK), EC 2.7.1.35
   ATP + Pyridoxal -> ADP + H+ + Pyridoxal 5-phosphate  (cytoplasm)
   Genes: 1029824.3.1032_12.peg
   Rhea 10227; KEGG R00174; MetaNetX MNXR103361

8. Pyridoxine Kinase (PYDXNK), EC 2.7.1.35
   ATP + Pyridoxine -> ADP + H+ + Pyridoxine 5-phosphate  (cytoplasm)
   Genes: GGK_RS0102315 or WP_019309365.1
   Rhea 25111; KEGG R01909; MetaNetX MNXR103362